Organism: Spirodela polyrhiza
Source: MapMan bin assignment (MapMan store resource 545)

Subunit alpha (1):
spipo4g0070300

Subunit beta (1):
spipo22g0037000

MapMan bin: Protein modification > lipidation > Cys-linked prenylation > type-I protein prenyltransferase heterodimer
Identifier: 18.3.2.1
Parent bin: Protein modification > lipidation > Cys-linked prenylation
Child terms with annotated genes: Protein modification > lipidation > Cys-linked prenylation > type-I protein prenyltransferase heterodimer > subunit alpha (1); Protein modification > lipidation > Cys-linked prenylation > type-I protein prenyltransferase heterodimer > subunit beta (1)
